A KEGG organism pathway
Organism: Peptostreptococcus anaerobius (Prokaryotes > Bacteria > Clostridia > Peptostreptococcus)
Derived from the reference map by orthology, which does not show that the pathway is active here.
Only part of this genome's gene assignments is listed here.

## Reactions
  2,5-Diamino-6-(5-phospho-D-ribosylamino)pyrimidin-4(3H)-one => 5-Amino-6-(5'-phosphoribosylamino)uracil. 2,5-Diamino-6-(5-phospho-D-ribosylamino)pyrimidin-4(3H)-one + H2O <=> 5-Amino-6-(5'-phosphoribosylamino)uracil + Ammonia (R03459, EC 3.5.4.26). Catalysed by diaminohydroxyphosphoribosylaminopyrimidine deaminase / 5-amino-6-(5-phosphoribosylamino)uracil reductase: ribD (M1L67_07910).
  5-Amino-6-(5'-phosphoribosylamino)uracil => 5-Amino-6-(5'-phospho-D-ribitylamino)uracil. 5-Amino-6-(5'-phospho-D-ribitylamino)uracil + NADP+ <=> 5-Amino-6-(5'-phosphoribosylamino)uracil + NADPH + H+ (R03458, EC 1.1.1.193). Catalysed by diaminohydroxyphosphoribosylaminopyrimidine deaminase / 5-amino-6-(5-phosphoribosylamino)uracil reductase: ribD.
  5-Amino-6-(1-D-ribitylamino)uracil + L-3,4-Dihydroxybutan-2-one 4-phosphate => 6,7-Dimethyl-8-(D-ribityl)lumazine. 5-Amino-6-(1-D-ribitylamino)uracil + L-3,4-Dihydroxybutan-2-one 4-phosphate <=> 6,7-Dimethyl-8-(D-ribityl)lumazine + 2 H2O + Orthophosphate (R04457, EC 2.5.1.78). Catalysed by 6,7-dimethyl-8-ribityllumazine synthase: ribE (M1L67_07895).

The pathway described above: Riboflavin metabolism - Peptostreptococcus anaerobius
KEGG pathway panb00740
Class: Metabolism > Metabolism of cofactors and vitamins
